Heparan sulfate biosynthesis in Erythrocercus mccallii

Class: Glycan metabolism. Proteins placed by automatic annotation (unreviewed entries).

Member: [heparan sulfate]-glucosamine N-sulfotransferase (EC 2.8.2.8). Genes: Ndst1 (ERYMCC_R09380, A0A7K5PZ23)
  alpha-D-glucosaminyl-[heparan sulfate](n) + 3'-phosphoadenylyl sulfate = N-sulfo-alpha-D-glucosaminyl-[heparan sulfate](n) + adenosine 3',5'-bisphosphate + 2 H(+) [RHEA:21980]
Member: protein xylosyltransferase (EC 2.4.2.26). Genes: Xylt2_0 (ERYMCC_R11095, A0A7K5PPZ9), Xylt1 (ERYMCC_R11753, A0A7K5Q2S9), Xylt2_1 (ERYMCC_R12546, A0A7K5Q3U8)
  L-seryl-[protein] + UDP-alpha-D-xylose = 3-O-(beta-D-xylosyl)-L-seryl-[protein] + UDP + H(+) [RHEA:50192]
Other members. Genes: Ndst3 (ERYMCC_R12416, A0A7K5PUM2), Ndst2 (ERYMCC_R00481, A0A7K5Q004)
